Cobalamine/B12 biosynthesis in Mycolicibacter sinensis JDM601

Genome GCF_000214155.1 (Actinomycetota); 19 of 24 orthologous groups present.

- CysG, Uroporphyrinogen-III C-methyltransferase (COG0007; EC 2.1.1.107): JDM601_RS02505 (WP_041316936.1, 566 aa), JDM601_RS12930 (WP_013829501.1, 405 aa)
  uroporphyrinogen III + 2 S-adenosyl-L-methionine = precorrin-2 + 2 S-adenosyl-L-homocysteine + H(+)
- CobF, Precorrin-2 methylase (COG2243; EC 2.1.1.130): JDM601_RS15870 (WP_013830093.1, 503 aa), JDM601_RS15945 (WP_013830108.1, 247 aa)
  precorrin-2 + S-adenosyl-L-methionine = precorrin-3A + S-adenosyl-L-homocysteine + H(+)
- CobJ, Precorrin-3B methylase (COG1010; EC 2.1.1.131): JDM601_RS15870 (WP_013830093.1, 503 aa)
  precorrin-3B + S-adenosyl-L-methionine = precorrin-4 + S-adenosyl-L-homocysteine + 3 H(+)
- CobM, Precorrin-4 methylase (COG2875; EC 2.1.1.133;EC 2.1.1.271): JDM601_RS15875 (WP_013830094.1, 254 aa)
  precorrin-4 + S-adenosyl-L-methionine = precorrin-5 + S-adenosyl-L-homocysteine; Co-precorrin-4 + S-adenosyl-L-methionine = Co-precorrin-5A + S-adenosyl-L-homocysteine + H(+)
- CobK, Precorrin-6x reductase (COG2099; EC 1.3.1.54): JDM601_RS15935 (WP_013830106.1, 244 aa)
  precorrin-6B + NADP(+) = precorrin-6A + NADPH + 2 H(+)
- CobL, Precorrin-6B methylase 1 (COG2241; EC 2.1.1.132): JDM601_RS15880 (WP_013830095.1, 404 aa)
  precorrin-6B + 2 S-adenosyl-L-methionine = precorrin-8X + 2 S-adenosyl-L-homocysteine + CO2 + 3 H(+)
- CobL, Precorrin-6B methylase 2 (COG2242; EC 2.1.1.132): JDM601_RS15880 (WP_013830095.1, 404 aa)
  precorrin-6B + 2 S-adenosyl-L-methionine = precorrin-8X + 2 S-adenosyl-L-homocysteine + CO2 + 3 H(+)
- CobH, Precorrin-8X methylmutase CbiC/CobH (COG2082; EC 5.4.99.61): JDM601_RS15865 (WP_013830092.1, 222 aa)
  precorrin-8X + 3 H(+) = hydrogenobyrinate
- CobB, Cobyrinic acid a,c-diamide synthase (COG1797; EC 6.3.5.9;EC6.3.5.11): JDM601_RS15895 (WP_041318549.1, 786 aa)
  hydrogenobyrinate + 2 L-glutamine + 2 ATP + 2 H2O = hydrogenobyrinate a,c-diamide + 2 L-glutamate + 2 ADP + 2 phosphate + 2 H(+); cob(II)yrinate + 2 L-glutamine + 2 ATP + 2 H2O = cob(II)yrinate a,c diamide + 2 L-glutamate + 2 ADP + 2 phosphate + 2 H(+)
- CobN, Cobalamin biosynthesis protein CobN, Mg-chelatase (COG1429; EC 6.6.1.2): JDM601_RS15950 (WP_013830109.1, 1193 aa)
  hydrogenobyrinate a,c-diamide + Co(2+) + ATP + H2O = cob(II)yrinate a,c diamide + ADP + phosphate + 5 H(+)
- CobT2, Cobalamin biosynthesis cobaltochelatase CobT subunit (COG4547; EC 6.6.1.2): JDM601_RS10740 (WP_013829062.1, 523 aa)
  hydrogenobyrinate a,c-diamide + Co(2+) + ATP + H2O = cob(II)yrinate a,c diamide + ADP + phosphate + 5 H(+)
- BtuR, ATP:corrinoid adenosyltransferase (COG2109; EC 2.5.1.17): JDM601_RS15890 (WP_013830097.1, 204 aa)
  (1) 2 cob(II)alamin + reduced [electron-transfer flavoprotein] + 2 ATP = 2 adenosylcob(III)alamin + 2 triphosphate + oxidized [electron-transfer flavoprotein] + 3 H(+). (2) 2 cob(II)yrinate a,c diamide + reduced [electron-transfer flavoprotein] + 2 ATP = 2 adenosylcob(III)yrinate a,c-diamide + 2 triphosphate + oxidized [electron-transfer flavoprotein] + 3 H(+)
- PduO, Cob(II)alamin adenosyltransferase (COG2096; EC 2.5.1.17): JDM601_RS06595 (WP_013828252.1, 196 aa)
  (1) 2 cob(II)alamin + reduced [electron-transfer flavoprotein] + 2 ATP = 2 adenosylcob(III)alamin + 2 triphosphate + oxidized [electron-transfer flavoprotein] + 3 H(+). (2) 2 cob(II)yrinate a,c diamide + reduced [electron-transfer flavoprotein] + 2 ATP = 2 adenosylcob(III)yrinate a,c-diamide + 2 triphosphate + oxidized [electron-transfer flavoprotein] + 3 H(+)
- CobQ, Cobyric acid synthase (COG1492; EC 6.3.5.10): JDM601_RS15940 (WP_013830107.1, 483 aa)
  adenosylcob(III)yrinate a,c-diamide + 4 L-glutamine + 4 ATP + 4 H2O = adenosylcob(III)yrate + 4 L-glutamate + 4 ADP + 4 phosphate + 4 H(+)
- CbiB, Cobalamin biosynthesis protein CobD/CbiB (COG1270; EC 6.3.1.10): JDM601_RS15900 (WP_041320119.1, 308 aa)
  (1) (R)-1-aminopropan-2-yl phosphate + adenosylcob(III)yrate + ATP = adenosylcob(III)inamide phosphate + ADP + phosphate + H(+). (2) (R)-1-aminopropan-2-ol + adenosylcob(III)yrate + ATP = adenosylcob(III)inamide + ADP + phosphate + H(+)
- CobU, Adenosyl cobinamide kinase/adenosyl cobinamide phosphate guanylyltransferase (COG2087; EC 2.7.7.62;EC 2.7.1.156): JDM601_RS02150 (WP_013827374.1, 445 aa)
  adenosylcob(III)inamide phosphate + GTP + H(+) = adenosylcob(III)inamide-GDP + diphosphate; (1) adenosylcob(III)inamide + GTP = adenosylcob(III)inamide phosphate + GDP + H(+). (2) adenosylcob(III)inamide + ATP = adenosylcob(III)inamide phosphate + ADP + H(+)
- CobS, Cobalamin synthase CobS (adenosylcobinamide-GDP ribazoletransferase) (COG0368; EC 2.7.8.26): JDM601_RS08565 (WP_013828631.1, 243 aa)
  (1) alpha-ribazole + adenosylcob(III)inamide-GDP = adenosylcob(III)alamin + GMP + H(+). (2) alpha-ribazole 5'-phosphate + adenosylcob(III)inamide-GDP = adenosylcob(III)alamin 5'-phosphate + GMP + H(+)
- SirB, Sirohydrochlorin ferrochelatase (COG2138; EC 4.99.1.3): JDM601_RS01205 (WP_013827187.1, 238 aa), JDM601_RS07675 (WP_041317611.1, 240 aa)
  (1) Co-sirohydrochlorin + 2 H(+) = sirohydrochlorin + Co(2+). (2) Co-precorrin-2 + 3 H(+) = precorrin-2 + Co(2+)
- CobT, NaMN:DMB phosphoribosyltransferase (COG2038; EC 2.4.2.21): JDM601_RS08570 (WP_041319757.1, 360 aa)
  5,6-dimethylbenzimidazole + nicotinate beta-D-ribonucleotide = alpha-ribazole 5'-phosphate + nicotinate + H(+)
Not found in this genome: CobY (COG2266), CbiK (COG4822), CbiG (COG2073), CbiD (COG1903), CbiZ (COG1865)
